One subsystem of EMBL GEMs Flavobacterium ummariense DS 12, a genome-scale metabolic model of Flavobacterium ummariense DS 12: 3 reactions and 3 genes.
The model file names no subsystems; reactions are grouped by the subsystem or pathway that their identifiers have in BiGG, VMH, KEGG or MetaCyc, so a group may be only a fragment of its pathway.

reaction | equation | compartment | EC | gene rule | PMID
Deoxycytidine kinase | ATP + Deoxycytidine => ADP + DCMP + H+ | cytosol | 2.7.1.145, 2.7.1.213, 2.7.1.74 | WP_091521796.1 | -
Deoxyinosine kinase | ATP + Deoxyinosine => ADP + DIMP | cytosol | - | WP_091518955.1 | -
Phosphoribosylaminoimidazole synthetase | ATP + 2-(Formamido)-N1-(5-phospho-D-ribosyl)acetamidine => ADP + 5-amino-1-(5-phospho-D-ribosyl)imidazole + H+ + Phosphate | cytosol | 6.3.3.1 | WP_091519749.1 | -

Subsystem: Nucleotides and nucleic acids